Pathway: RNA degradation - Xanthomonas medicagonis
KEGG pathway xmd03018
Organism: Xanthomonas medicagonis (Prokaryotes > Bacteria > other Gammaproteobacteria > Xanthomonas)
The steps and any description are KEGG's general ones. This genome's genes are matched to them by orthology.
Only part of this genome's gene assignments is listed here.
Class: Genetic Information Processing > Folding, sorting and degradation

Genes
  ppk1 (AB3X07_17465): (GenBank) polyphosphate kinase 1 [K00937; EC 2.7.4.1]
  pnp (AB3X07_14840): (GenBank) polyribonucleotide nucleotidyltransferase [K00962; EC 2.7.7.8]
  pcnB (AB3X07_12385): (GenBank) polynucleotide adenylyltransferase PcnB [K00970; EC 2.7.7.19]
  eno (AB3X07_12695): (GenBank) phosphopyruvate hydratase [K01689; EC 4.2.1.11]
  rho (AB3X07_03140): transcription termination factor Rho [K03628]
  recQ (AB3X07_06585): (GenBank) DNA helicase RecQ [K03654; EC 5.6.2.4]
  hfq (AB3X07_12600): host factor-I protein [K03666]
  rhlB (AB3X07_03150): (GenBank) ATP-dependent RNA helicase RhlB [K03732; EC 5.6.2.7]
  dnaK (AB3X07_09320): molecular chaperone DnaK [K04043]
  groL (AB3X07_20480): (GenBank) chaperonin GroEL [K04077; EC 5.6.1.7]
  AB3X07_08295: DEAD/DEAH box helicase [K05592; EC 5.6.2.7]
  AB3X07_09935: ribonuclease E/G [K08300; EC 3.1.26.12]
  AB3X07_21010: DEAD/DEAH box helicase [K11927; EC 5.6.2.7]
  rnr (AB3X07_08790): (GenBank) ribonuclease R [K12573; EC 3.1.13.1]
  ppk2 (AB3X07_18050): (GenBank) polyphosphate kinase 2 [K22468; EC 2.7.4.34]
